Organism: Pseudothioclava arenosa. Proteins placed by automatic annotation (unreviewed entries).

Member: glycerol-3-phosphate dehydrogenase [NAD(P)(+)] (EC 1.1.1.94); glycerol-3-phosphate dehydrogenase (NAD(+)) (EC 1.1.1.8). Genes: gpsA (CLN94_08565, A0A2A4CQ76)
  sn-glycerol 3-phosphate + NAD(+) = dihydroxyacetone phosphate + NADH + H(+) [RHEA:11092]
  sn-glycerol 3-phosphate + NADP(+) = dihydroxyacetone phosphate + NADPH + H(+) [RHEA:11096]

Pathway: glycerophospholipid metabolism (membrane lipid metabolism) in Pseudothioclava arenosa.
